L-threonine biosynthesis in Actinacidiphila rubida

Class: Amino-acid biosynthesis. Proteins placed by automatic annotation (unreviewed entries).

Sub-pathway: L-threonine from L-aspartate
Step 1 of 5: aspartate kinase (EC 2.7.2.4). Genes: SAMN05216267_105935 (A0A1H8TVB7)
  L-aspartate + ATP = 4-phospho-L-aspartate + ADP [RHEA:23776]
Step 2 of 5: aspartate-semialdehyde dehydrogenase (EC 1.2.1.11). Genes: asd (SAMN05216267_102488, A0A1H8P3V0)
  L-aspartate 4-semialdehyde + phosphate + NADP(+) = 4-phospho-L-aspartate + NADPH + H(+) [RHEA:24284]
Step 3 of 5: homoserine dehydrogenase (EC 1.1.1.3). Genes: SAMN05216267_102086 (A0A1H8MYL1)
  L-homoserine + NAD(+) = L-aspartate 4-semialdehyde + NADH + H(+) [RHEA:15757]
  L-homoserine + NADP(+) = L-aspartate 4-semialdehyde + NADPH + H(+) [RHEA:15761]
Step 4 of 5: homoserine kinase (EC 2.7.1.39). Genes: thrB (SAMN05216267_102088, A0A1H8MY76)
  L-homoserine + ATP = O-phospho-L-homoserine + ADP + H(+) [RHEA:13985]
Step 5 of 5: threonine synthase (EC 4.2.3.1). Genes: SAMN05216267_102087 (A0A1H8MYI0)
  O-phospho-L-homoserine + H2O = L-threonine + phosphate [RHEA:10840]
